Organism: Rynchops niger. Proteins placed by automatic annotation (unreviewed entries).

Sub-pathway: S-adenosyl-L-methionine from L-methionine
Step 1 of 1: methionine adenosyltransferase (EC 2.5.1.6). Genes: Mat1a_0 (RYNNIG_R12746, A0A7L1JU53), Mat2a (RYNNIG_R01758, A0A7L1JXH1), Mat1a_1 (RYNNIG_R11445, A0A7L1K8I6)
  L-methionine + ATP + H2O = S-adenosyl-L-methionine + phosphate + diphosphate [RHEA:21080]

Not placed at a step:
Other members. Genes: Mat2b (RYNNIG_R13156, A0A7L1KG68)

Pathway: S-adenosyl-L-methionine biosynthesis (amino-acid biosynthesis) in Rynchops niger.
